A KEGG organism pathway
Organism: Rhizobium bangladeshense (Prokaryotes > Bacteria > Alphaproteobacteria > Rhizobium)
Genes are placed on KEGG's reference pathway by orthology. The organism may not use every step.
Only part of this genome's gene assignments is listed here.

## Reactions
* (3S,6R)-6-Isopropenyl-3-methyl-2-oxo-oxepanone => (5R)-6-Hydroxy-5-isopropenyl-2-methylhexanoate. (3S,6R)-6-Isopropenyl-3-methyl-2-oxo-oxepanone + H2O <=> (5R)-6-Hydroxy-5-isopropenyl-2-methylhexanoate (R06391, EC 3.1.1.83). Catalysed by epsilon-lactone hydrolase: J2J98_08540, J2J98_14760.
* (4R,7R)-4-Isopropenyl-7-methyl-2-oxo-oxepanone => (3R)-6-Hydroxy-3-isopropenyl-heptanoate. (4R,7R)-4-Isopropenyl-7-methyl-2-oxo-oxepanone + H2O <=> (3R)-6-Hydroxy-3-isopropenyl-heptanoate (R06390, EC 3.1.1.83). Catalysed by epsilon-lactone hydrolase: J2J98_08540, J2J98_14760.
* Perillyl aldehyde => Perillic acid. Perillyl aldehyde + H2O + NAD+ <=> Perillic acid + NADH + H+ (R06366, EC 1.2.1.3). Catalysed by aldehyde dehydrogenase (NAD+): J2J98_08845, J2J98_23265.
* (3S,6S)-6-Isopropenyl-3-methyl-2-oxo-oxepanone => (5S)-6-Hydroxy-5-isopropenyl-2-methylhexanoate. (3S,6S)-6-Isopropenyl-3-methyl-2-oxo-oxepanone + H2O <=> (5S)-6-Hydroxy-5-isopropenyl-2-methylhexanoate (R06393, EC 3.1.1.83). Catalysed by epsilon-lactone hydrolase: J2J98_08540, J2J98_14760.
* (4S,7R)-4-Isopropenyl-7-methyl-2-oxo-oxepanone => (3S)-6-Hydroxy-3-isopropenyl-heptanoate. (4S,7R)-4-Isopropenyl-7-methyl-2-oxo-oxepanone + H2O <=> (3S)-6-Hydroxy-3-isopropenyl-heptanoate (R06392, EC 3.1.1.83). Catalysed by epsilon-lactone hydrolase: J2J98_08540, J2J98_14760.

This pathway is Limonene and pinene degradation - Rhizobium bangladeshense.
KEGG pathway rban00903
Class: Metabolism > Metabolism of terpenoids and polyketides
